A KEGG organism pathway
Organism: Leuconostoc citreum (Prokaryotes > Bacteria > Bacilli > Leuconostoc)
Projected from a reference pathway through KEGG orthologs, so not all of it need apply to this organism.

[Reaction sequence 1 (genes listed for only part of it)]
1) Pyruvate => (R)-2-Methylmalate. Reaction R07399. No gene is listed for this step.
2) (R)-2-Methylmalate <=> 2-Methylmaleate. (R)-2-Methylmalate <=> 2-Methylmaleate + H2O (R03896, EC 4.2.1.35). Catalysed by 3-isopropylmalate/(R)-2-methylmalate dehydratase large subunit: leuC (LCK_01490); 3-isopropylmalate/(R)-2-methylmalate dehydratase small subunit: leuD (LCK_01489).
3) 2-Methylmaleate <=> D-erythro-3-Methylmalate. 2-Methylmaleate + H2O <=> D-erythro-3-Methylmalate (R03898, EC 4.2.1.35). Catalysed by 3-isopropylmalate/(R)-2-methylmalate dehydratase large subunit: leuC; 3-isopropylmalate/(R)-2-methylmalate dehydratase small subunit: leuD.
4) D-erythro-3-Methylmalate <=> 2-Oxobutanoate. 2-Oxobutanoate + CO2 + NADH + H+ <=> D-erythro-3-Methylmalate + NAD+ (R00994, EC 1.1.1.85). Catalysed by 3-isopropylmalate dehydrogenase: leuB (LCK_01491).

[Further reactions]
* Pyruvate => (S)-2-Acetolactate. (S)-2-Acetolactate + CO2 <=> 2 Pyruvate (R00226, EC 2.2.1.6). Catalysed by acetolactate synthase I/II/III large subunit: als (LCK_01334).
* (S)-2-Acetolactate => (R)-Acetoin. (S)-2-Acetolactate <=> (R)-Acetoin + CO2 (R02948, EC 4.1.1.5). Catalysed by acetolactate decarboxylase: budA (LCK_00459).

The pathway described above: C5-Branched dibasic acid metabolism - Leuconostoc citreum
KEGG pathway lci00660
Class: Metabolism > Carbohydrate metabolism
